Organism: Peteryoungia ipomoeae. Proteins placed by automatic annotation (unreviewed entries).

Other members. Genes: FAA97_02190 (A0A4S8P859), acpP (FAA97_05740, A0A4V4HND5)

Pathway: KDO(2)-lipid A biosynthesis (glycolipid biosynthesis) in Peteryoungia ipomoeae.
